Clusters of the STRING functional association network
Organism: Methanothrix harundinacea 6Ac
Each line gives the genes, then the name.

MHAR_RS03325, MHAR_RS03335, MHAR_RS06050, MHAR_RS13415, MHAR_RS08440 -> SdrD B-like domain, and Domain of unknown function DUF11
MHAR_RS02605, MHAR_RS02785, MHAR_RS09400, MHAR_RS09405, MHAR_RS09410, MHAR_RS09415, MHAR_RS09420, MHAR_RS09425, MHAR_RS09430, MHAR_RS09440 -> Mixed, incl. Sulfuric ester hydrolase activity, and Anaerobic sulphatase maturase, radical SAM
MHAR_RS09400, MHAR_RS09405, MHAR_RS09410, MHAR_RS09415, MHAR_RS09420 -> Mixed, incl. Xenobiotic metabolic process, and Bacterial extracellular solute-binding protein
MHAR_RS02605, MHAR_RS02785, MHAR_RS09425, MHAR_RS09430, MHAR_RS09440 -> Anaerobic sulphatase maturase, radical SAM, and Sulfatase
MHAR_RS07380, MHAR_RS07415, MHAR_RS07800, hel308, MHAR_RS10015, MHAR_RS11780 -> Virion, and DEAD/DEAH box helicase domain
MHAR_RS00105, MHAR_RS00115, MHAR_RS00120, MHAR_RS00130, MHAR_RS00135, MHAR_RS01570, MHAR_RS03085, MHAR_RS03315, MHAR_RS03465, MHAR_RS12820, MHAR_RS04390, MHAR_RS04545, MHAR_RS04555, MHAR_RS04735, MHAR_RS04770, MHAR_RS04775, MHAR_RS07140, MHAR_RS13420, MHAR_RS13425, MHAR_RS07745, MHAR_RS13750, pncA, MHAR_RS12565, MHAR_RS08960, MHAR_RS08965, MHAR_RS10495, MHAR_RS10500, nfi -> Mixed, incl. Pentapeptide repeats (9 copies), and FG-GAP repeat
MHAR_RS00105, MHAR_RS00115, MHAR_RS00120, MHAR_RS00130, MHAR_RS00135, MHAR_RS01570, MHAR_RS03085, MHAR_RS03315, MHAR_RS03465, MHAR_RS12820, MHAR_RS04390, MHAR_RS04545, MHAR_RS04555, MHAR_RS04735, MHAR_RS04770, MHAR_RS04775, MHAR_RS07140, MHAR_RS13420, MHAR_RS13425, MHAR_RS07745, MHAR_RS10495, MHAR_RS10500, nfi -> Mixed, incl. Pentapeptide repeats (9 copies), and FG-GAP repeat
MHAR_RS00105, MHAR_RS00115, MHAR_RS00120, MHAR_RS00130, MHAR_RS00135, MHAR_RS03085, MHAR_RS03465, MHAR_RS12820, MHAR_RS04390, MHAR_RS04545, MHAR_RS04555, MHAR_RS04770, MHAR_RS04775, MHAR_RS07140, MHAR_RS10495, MHAR_RS10500, nfi -> Mixed, incl. Pentapeptide repeats (9 copies), and Peptidase S8, subtilisin, His-active site
MHAR_RS03085, MHAR_RS03465, MHAR_RS12820, MHAR_RS04545, MHAR_RS04555, MHAR_RS04770, MHAR_RS04775, MHAR_RS07140, MHAR_RS10495, MHAR_RS10500, nfi -> Mixed, incl. Pentapeptide repeats (9 copies), and FG-GAP repeat
MHAR_RS03085, MHAR_RS04545, MHAR_RS04555, MHAR_RS04770, MHAR_RS04775 -> Pentapeptide repeats (9 copies), and Tetratricopeptide-like helical domain superfamily
MHAR_RS00115, MHAR_RS00120, MHAR_RS00130, MHAR_RS00135, MHAR_RS04390 -> Peptidase S8, subtilisin, His-active site, and Peptidase M50
MHAR_RS13750, pncA, MHAR_RS12565, MHAR_RS08960, MHAR_RS08965 -> Mixed, incl. Response to antibiotic, and Heme metabolic process
MHAR_RS00035, MHAR_RS00110, MHAR_RS00190, MHAR_RS00195, MHAR_RS00200, MHAR_RS00835, MHAR_RS02310, MHAR_RS02955, MHAR_RS02960, MHAR_RS03810, MHAR_RS03960, MHAR_RS03965, MHAR_RS03970, MHAR_RS03975, MHAR_RS03980, MHAR_RS03985, MHAR_RS04620, MHAR_RS04625, MHAR_RS05090, MHAR_RS05095, MHAR_RS05100, MHAR_RS05790, MHAR_RS06220, MHAR_RS06225, MHAR_RS06240, MHAR_RS06245, MHAR_RS06275, MHAR_RS06705, MHAR_RS06710, MHAR_RS07795, MHAR_RS07835, MHAR_RS07840, MHAR_RS08250, MHAR_RS08255, MHAR_RS08545, MHAR_RS08750, MHAR_RS08755, MHAR_RS08760, MHAR_RS08970, MHAR_RS08975, MHAR_RS09185, MHAR_RS09715, MHAR_RS09865, MHAR_RS09870, MHAR_RS10580 -> Mixed, incl. Parallel beta-helix repeat-2, and ABC-2 transporter
MHAR_RS00035, MHAR_RS00110, MHAR_RS00835, MHAR_RS02310, MHAR_RS02955, MHAR_RS02960, MHAR_RS03810, MHAR_RS03960, MHAR_RS03965, MHAR_RS03970, MHAR_RS03975, MHAR_RS03980, MHAR_RS03985, MHAR_RS04620, MHAR_RS04625, MHAR_RS05090, MHAR_RS05095, MHAR_RS05100, MHAR_RS05790, MHAR_RS06220, MHAR_RS06225, MHAR_RS06240, MHAR_RS06245, MHAR_RS07795, MHAR_RS08250, MHAR_RS08255, MHAR_RS08545, MHAR_RS08970, MHAR_RS08975, MHAR_RS09185, MHAR_RS09715, MHAR_RS10580 -> Mixed, incl. Parallel beta-helix repeat-2, and ABC-2 transporter
MHAR_RS00035, MHAR_RS00110, MHAR_RS00835, MHAR_RS02310, MHAR_RS02955, MHAR_RS02960, MHAR_RS03810, MHAR_RS04620, MHAR_RS04625, MHAR_RS05090, MHAR_RS05095, MHAR_RS05100, MHAR_RS05790, MHAR_RS06220, MHAR_RS06225, MHAR_RS06240, MHAR_RS06245, MHAR_RS07795, MHAR_RS08250, MHAR_RS08255, MHAR_RS08545, MHAR_RS08970, MHAR_RS08975, MHAR_RS09185, MHAR_RS09715, MHAR_RS10580 -> Mixed, incl. Parallel beta-helix repeat-2, and ABC-2 transporter
MHAR_RS02955, MHAR_RS02960, MHAR_RS04620, MHAR_RS04625, MHAR_RS05090, MHAR_RS05095, MHAR_RS05100, MHAR_RS06220, MHAR_RS06225, MHAR_RS06240, MHAR_RS06245, MHAR_RS08250, MHAR_RS08255, MHAR_RS08970, MHAR_RS08975, MHAR_RS09185 -> Mixed, incl. ABC-2 transporter, and Domain of unknown function DUF4162
MHAR_RS02955, MHAR_RS02960, MHAR_RS04620, MHAR_RS04625, MHAR_RS05090, MHAR_RS05095, MHAR_RS05100, MHAR_RS08250, MHAR_RS08255, MHAR_RS08970, MHAR_RS08975 -> Mixed, incl. ABC-2 transporter, and Domain of unknown function DUF4162
MHAR_RS04620, MHAR_RS04625, MHAR_RS08250, MHAR_RS08255, MHAR_RS08970, MHAR_RS08975 -> Domain of unknown function DUF4162, and ABC-2 family transporter protein
MHAR_RS06220, MHAR_RS06225, MHAR_RS06240, MHAR_RS06245, MHAR_RS09185 -> Mixed, incl. Band 7 domain, and Protein-L-isoaspartate(D-aspartate) O-methyltransferase (PCMT)
MHAR_RS00035, MHAR_RS00110, MHAR_RS00835, MHAR_RS03810, MHAR_RS05790, MHAR_RS07795, MHAR_RS09715 -> Periplasmic copper-binding protein NosD, beta helix domain
MHAR_RS03965, MHAR_RS03970, MHAR_RS03975, MHAR_RS03980, MHAR_RS03985 -> Mixed, incl. ABC-2 family transporter protein, and Glycoside transport
MHAR_RS00190, MHAR_RS00195, MHAR_RS00200, MHAR_RS06275, MHAR_RS07835, MHAR_RS07840, MHAR_RS08750, MHAR_RS08755, MHAR_RS08760, MHAR_RS09865, MHAR_RS09870 -> Mixed, incl. Right handed beta helix domain, and RNA polymerase sigma factor, region 3/4-like
MHAR_RS06275, MHAR_RS07835, MHAR_RS07840, MHAR_RS09865, MHAR_RS09870 -> Mixed, incl. RNA polymerase sigma factor, region 3/4-like, and Putative zinc- or iron-chelating domain
rnp1, rsmA, rnp4, rtcA, csl4, MHAR_RS09745, rrp42, rrp41, rrp4, MHAR_RS11010, rnp2, rnp3, MHAR_RS11030, MHAR_RS11970 -> Mixed, incl. Ribonuclease P complex, and Exosome
MHAR_RS04110, MHAR_RS12825, MHAR_RS04120, tsaA, MHAR_RS13030, MHAR_RS09050, MHAR_RS09060, MHAR_RS13760, MHAR_RS09070, MHAR_RS09075 -> Mixed, incl. Lipoprotein repeat, and YaeB-like
MHAR_RS13030, MHAR_RS09050, MHAR_RS09060, MHAR_RS13760, MHAR_RS09070, MHAR_RS09075 -> Mixed, incl. Lipoprotein repeat, and Domain present in carbohydrate binding proteins and sugar hydrolses
MHAR_RS04110, MHAR_RS12825, MHAR_RS04120, tsaA -> YaeB-like, and Methyltransferase domain
MHAR_RS07475, MHAR_RS13950, MHAR_RS13955, ectB, MHAR_RS07490 -> NatA complex, and Proline metabolic process
rtcA, csl4, rrp42, rrp41, rrp4 -> Exosome
MHAR_RS08025, MHAR_RS08030, Mhar_1573, MHAR_RS08165, MHAR_RS08170, MHAR_RS08175 -> Mixed, incl. Sulfite exporter TauE/SafE, and Protein modification by small protein conjugation
MHAR_RS04720, MHAR_RS04725, MHAR_RS08390, polC, MHAR_RS08405, MHAR_RS08410, MHAR_RS10445, MHAR_RS10450, aroK, MHAR_RS10470, MHAR_RS10475 -> Mixed, incl. UspA, and PPC domain
MHAR_RS10445, MHAR_RS10450, aroK, MHAR_RS10470, MHAR_RS10475 -> UspA, and Protein of unknown function DUF3467
MHAR_RS02795, MHAR_RS04365, MHAR_RS04370, MHAR_RS04375, MHAR_RS06870, MHAR_RS06875, MHAR_RS06880, MHAR_RS06885, budA, MHAR_RS07625 -> Mixed, incl. Arginine and proline metabolism, and Cellular ketone metabolic process
MHAR_RS04365, MHAR_RS04370, MHAR_RS04375, budA, MHAR_RS07625 -> Mixed, incl. Vicinal oxygen chelate (VOC) domain, and Secondary alcohol metabolic process
MHAR_RS02795, MHAR_RS06870, MHAR_RS06875, MHAR_RS06880, MHAR_RS06885 -> Arginine and proline metabolism, and Lysine biosynthetic process via aminoadipic acid
MHAR_RS00205, MHAR_RS00210, MHAR_RS00220, MHAR_RS00225, MHAR_RS00230, MHAR_RS00245, MHAR_RS00760, MHAR_RS00765, MHAR_RS00775, MHAR_RS00780, MHAR_RS00785, MHAR_RS00790, MHAR_RS00795, MHAR_RS00910, MHAR_RS00915, MHAR_RS02915, larB, MHAR_RS05895, MHAR_RS05890, MHAR_RS05900, MHAR_RS05905, MHAR_RS06020, MHAR_RS06025, MHAR_RS06030, MHAR_RS06525, larC, MHAR_RS06895, encB, MHAR_RS06905, MHAR_RS12485, rd, MHAR_RS07060, MHAR_RS07520, MHAR_RS07595, MHAR_RS08145, MHAR_RS08905, wrbA, rbr, MHAR_RS10810, MHAR_RS10820, MHAR_RS11320, MHAR_RS11325, MHAR_RS11330, larE, MHAR_RS11555, MHAR_RS11560, MHAR_RS11565, MHAR_RS11570, MHAR_RS11660 -> Mostly uncharacterized, incl. Flavoprotein-like superfamily, and Ferritin-like superfamily
MHAR_RS00760, MHAR_RS00765, MHAR_RS00775, MHAR_RS00780, MHAR_RS00785, MHAR_RS00790, MHAR_RS00795, larB, MHAR_RS05895, MHAR_RS05890, MHAR_RS05900, MHAR_RS05905, larC, MHAR_RS06895, MHAR_RS06905, MHAR_RS12485, MHAR_RS07520, MHAR_RS07595, wrbA, MHAR_RS10810, MHAR_RS10820, MHAR_RS11325, MHAR_RS11330, larE, MHAR_RS11555, MHAR_RS11560, MHAR_RS11565, MHAR_RS11570, MHAR_RS11660 -> Mixed, incl. Flavoprotein-like superfamily, and Domain of unknown function DUF362
MHAR_RS00760, MHAR_RS00765, MHAR_RS00775, MHAR_RS00780, MHAR_RS00785, MHAR_RS00790, MHAR_RS00795, larB, MHAR_RS05895, MHAR_RS05890, MHAR_RS05900, MHAR_RS05905, larC, MHAR_RS07520, MHAR_RS11325, MHAR_RS11330, larE, MHAR_RS11660 -> Mostly uncharacterized, incl. Domain of unknown function DUF362, and Ubiquinone
larB, MHAR_RS05895, MHAR_RS05890, MHAR_RS05900, MHAR_RS05905, larC, MHAR_RS07520, MHAR_RS11325, MHAR_RS11330, larE, MHAR_RS11660 -> Mixed, incl. Domain of unknown function DUF362, and PurE domain
larB, larC, MHAR_RS07520, larE, MHAR_RS11660 -> Domain of unknown function DUF362, and PurE domain
